Organism: Verticillium alfalfae VaMs.102. Proteins placed by automatic annotation (unreviewed entries).

Member: adenylyl-sulfate kinase (EC 2.7.1.25); sulfate adenylyltransferase (EC 2.7.7.4). Genes: MET3 (VDBG_01998, C9SC05)
  adenosine 5'-phosphosulfate + ATP = 3'-phosphoadenylyl sulfate + ADP + H(+) [RHEA:24152]
  sulfate + ATP + H(+) = adenosine 5'-phosphosulfate + diphosphate [RHEA:18133]

Pathway: sulfate assimilation (sulfur metabolism) in Verticillium alfalfae VaMs.102.
